Glycerophospholipid metabolism in Janibacter indicus

Class: Membrane lipid metabolism. Proteins placed by automatic annotation (unreviewed entries).

Member: glycerol-3-phosphate dehydrogenase [NAD(P)(+)] (EC 1.1.1.94); glycerol-3-phosphate dehydrogenase (NAD(+)) (EC 1.1.1.8). Genes: gpsA (ASJ30_04800, A0A1L3MF04)
  sn-glycerol 3-phosphate + NAD(+) = dihydroxyacetone phosphate + NADH + H(+) [RHEA:11092]
  sn-glycerol 3-phosphate + NADP(+) = dihydroxyacetone phosphate + NADPH + H(+) [RHEA:11096]
